One subsystem of EMBL GEMs Intrasporangium oryzae NRRL B 24470, a genome-scale metabolic model of Intrasporangium oryzae NRRL B 24470: 8 reactions and 12 genes.
The model file names no subsystems; reactions are grouped by the subsystem or pathway that their identifiers have in BiGG, VMH, KEGG or MetaCyc, so a group may be only a fragment of its pathway.

- Acetate + ATP ⇌ Acetyl phosphate + ADP in the cytosol. Acetate kinase (EC 2.7.2.15), encoded by WP_034805391.1.
- Acetyl-CoA + Phosphate ⇌ Acetyl phosphate + CoA in the cytosol. Phosphotransacetylase (EC 2.3.1.8), encoded by WP_051510455.1.
- Acetate + ATP + CoA → Acetyl-CoA + AMP + Diphosphate in the cytosol. Acetyl-CoA synthetase (EC 6.2.1.1), encoded by WP_051509749.1 or WP_084328014.1 or (WP_034805408.1 and WP_084328014.1).
- Acetaldehyde + CoA + NAD+ ⇌ Acetyl-CoA + H+ + NADH in the cytosol. Acetaldehyde dehydrogenase (acetylating) (EC 1.2.1.10), encoded by WP_034804201.1.
- Reduced glutathione + D-Lactaldehyde + NAD+ ⇌ H+ + (R)-S-Lactoylglutathione + NADH in the cytosol. D-Lactaldehyde NAD+ oxidoreductase (glutathione-formylating), encoded by WP_034801010.1.
- CoA + 2 Flavodoxin semi oxidized + Pyruvate → Acetyl-CoA + CO2 + 2 Flavodoxin reduced + H+ in the cytosol. Pyruvate synthase, encoded by WP_034806024.1.
- Acetaldehyde + H+ + NADH → Ethanol + NAD+ in the cytosol. Alcohol dehydrogenase  reverse rxn  acetaldehyde   ethanol (EC 1.1.1.71), encoded by WP_034802337.1 or WP_034806551.1.
- Ethanol + NAD+ ⇌ Acetaldehyde + H+ + NADH in the cytosol. Alcohol dehydrogenase (ethanol) (EC 1.1.1.71), encoded by WP_034801010.1 or WP_034801162.1 or WP_034802337.1 or WP_034806551.1 or WP_034809020.1.

Subsystem: Pyruvate metabolism